A KEGG organism pathway
Organism: Bacillus paramycoides JYZ-SD5 (Prokaryotes > Bacteria > Bacilli > Caryophanales)
Projected from a reference pathway through KEGG orthologs, so not all of it need apply to this organism.
Only part of this genome's gene assignments is listed here.

## Reactions
  7,8-Dihydroneopterin => 6-(Hydroxymethyl)-7,8-dihydropterin. 7,8-Dihydroneopterin <=> Glycolaldehyde + 6-(Hydroxymethyl)-7,8-dihydropterin (R03504, EC 4.1.2.25). Catalysed by 7,8-dihydroneopterin aldolase/epimerase/oxygenase: folB (AAG068_00410).
  6-(Hydroxymethyl)-7,8-dihydropterin => 6-Hydroxymethyl-7,8-dihydropterin diphosphate. ATP + 6-(Hydroxymethyl)-7,8-dihydropterin <=> AMP + 6-Hydroxymethyl-7,8-dihydropterin diphosphate (R03503, EC 2.7.6.3). Catalysed by 2-amino-4-hydroxy-6-hydroxymethyldihydropteridine diphosphokinase: folK (AAG068_00415).
  6-(Hydroxymethyl)-7,8-dihydropterin => Dihydropteroate. 6-(Hydroxymethyl)-7,8-dihydropterin + 4-Aminobenzoate <=> Dihydropteroate + H2O (R03066, EC 2.5.1.15). Catalysed by dihydropteroate synthase: folP (AAG068_00405).
  6-Hydroxymethyl-7,8-dihydropterin diphosphate => Dihydropteroate. 6-Hydroxymethyl-7,8-dihydropterin diphosphate + 4-Aminobenzoate <=> Diphosphate + Dihydropteroate (R03067, EC 2.5.1.15). Catalysed by dihydropteroate synthase: folP.
  GTP => 2,5-Diamino-6-(5-phospho-D-ribosylamino)pyrimidin-4(3H)-one. GTP + 4 H2O <=> Formate + 2,5-Diamino-6-(5-phospho-D-ribosylamino)pyrimidin-4(3H)-one + 2 Orthophosphate (R00425, EC 3.5.4.25). Catalysed by 3,4-dihydroxy 2-butanone 4-phosphate synthase / GTP cyclohydrolase II: ribBA (AAG068_20645).
  7-Carboxy-7-carbaguanine => 7-Cyano-7-carbaguanine. 2 ATP + Ammonia + 7-Carboxy-7-carbaguanine <=> 2 AMP + 2 Diphosphate + 7-Cyano-7-carbaguanine (R09978, EC 6.3.4.20). Catalysed by 7-cyano-7-deazaguanine synthase: queC (AAG068_06770).
  GTP => (8S)-3',8-Cyclo-7,8-dihydroguanosine 5'-triphosphate. GTP + S-Adenosyl-L-methionine + Reduced acceptor <=> (8S)-3',8-Cyclo-7,8-dihydroguanosine 5'-triphosphate + 5'-Deoxyadenosine + L-Methionine + Acceptor (R09394, EC 4.1.99.22). Catalysed by GTP 3',8-cyclase: moaA (AAG068_10370), moaA (AAG068_17525), moaA (AAG068_23660).
  7,8-Dihydroneopterin => 7,8-Dihydroxanthopterin. 7,8-Dihydroneopterin + Oxygen <=> 7,8-Dihydroxanthopterin + Formate + Glycolaldehyde (R11037, EC 1.13.11.81). Catalysed by 7,8-dihydroneopterin aldolase/epimerase/oxygenase: folB.
  7,8-Dihydroneopterin <=> 7,8-Dihydromonapterin (R11073, EC 5.1.99.8). Catalysed by 7,8-dihydroneopterin aldolase/epimerase/oxygenase: folB.
  Chorismate => 4-Amino-4-deoxychorismate. Chorismate + 2 L-Glutamine + H2O <=> 4-Amino-4-deoxychorismate + 2 L-Glutamate + Ammonia (R12939, EC 2.6.1.123). Catalysed by 4-amino-4-deoxychorismate synthase (2-amino-4-deoxychorismate-forming) component II: pabA (AAG068_00395).

The pathway described above: Folate biosynthesis - Bacillus paramycoides JYZ-SD5
KEGG pathway bpay00790
Class: Metabolism > Metabolism of cofactors and vitamins

## Modules complete in this genome
  PreQ1 biosynthesis, GTP => 7-Aminomethyl-7-deazaguanine (M00988)
